# Glycerophospholipid metabolism - Corynebacterium jeddahense
KEGG pathway cjh00564
Organism: Corynebacterium jeddahense (Prokaryotes > Bacteria > Actinomycetota > Corynebacterium)
Derived from the reference map by orthology, which does not show that the pathway is active here.
Only part of this genome's gene assignments is listed here.
Class: Metabolism > Lipid metabolism

Reactions
- Phosphatidate => CDP-diacylglycerol. CTP + Phosphatidate <=> Diphosphate + CDP-diacylglycerol (R01799, EC 2.7.7.41). Catalysed by phosphatidate cytidylyltransferase: cdsA (CJEDD_07825).
- Phosphatidylcholine => Choline phosphate + 1,2-Diacyl-sn-glycerol. Phosphatidylcholine + H2O <=> 1,2-Diacyl-sn-glycerol + Choline phosphate (R01312, EC 3.1.4.3). Catalysed by phospholipase C: plcN (CJEDD_09240).
- sn-Glycero-3-phosphocholine => sn-Glycerol 3-phosphate + Choline. sn-Glycero-3-phosphocholine + H2O <=> Choline + sn-Glycerol 3-phosphate (R01030, EC 3.1.4.46). Catalysed by glycerophosphoryl diester phosphodiesterase: glpQ1 (CJEDD_11385), glpQ2 (CJEDD_11390).
- sn-Glycerol 3-phosphate <=> Glycerone phosphate. sn-Glycerol 3-phosphate + NAD+ <=> Glycerone phosphate + NADH + H+ (R00842, EC 1.1.1.94). Catalysed by glycerol-3-phosphate dehydrogenase (NAD(P)+): gpsA (CJEDD_05905).
- sn-Glycerol 3-phosphate <=> Glycerone phosphate. sn-Glycerol 3-phosphate + NADP+ <=> Glycerone phosphate + NADPH + H+ (R00844, EC 1.1.1.94). Catalysed by glycerol-3-phosphate dehydrogenase (NAD(P)+): gpsA.
- Phosphatidylethanolamine => Ethanolamine phosphate + 1,2-Diacyl-sn-glycerol. Phosphatidylethanolamine + H2O <=> 1,2-Diacyl-sn-glycerol + Ethanolamine phosphate (R02052, EC 3.1.4.3). Catalysed by phospholipase C: plcN.
- sn-Glycero-3-phosphoethanolamine => Ethanolamine + sn-Glycerol 3-phosphate. sn-Glycero-3-phosphoethanolamine + H2O <=> Ethanolamine + sn-Glycerol 3-phosphate (R01470, EC 3.1.4.46). Catalysed by glycerophosphoryl diester phosphodiesterase: glpQ1, glpQ2.
- CDP-diacylglycerol => Phosphatidylglycerophosphate. CDP-diacylglycerol + sn-Glycerol 3-phosphate <=> CMP + Phosphatidylglycerophosphate (R01801, EC 2.7.8.5). Catalysed by CDP-diacylglycerol---glycerol-3-phosphate 3-phosphatidyltransferase: pgsA2 (CJEDD_07580).
- Phosphatidylglycerol => 1,2-Diacyl-sn-glycerol + 1,2-Diacyl-sn-glycerol. Phosphatidylglycerol + H2O <=> 1,2-Diacyl-sn-glycerol + sn-Glycerol 3-phosphate (R02027, EC 3.1.4.3). Catalysed by phospholipase C: plcN.
- Phosphatidylglycerol => Cardiolipin. 2 Phosphatidylglycerol <=> Cardiolipin + Glycerol (R07390, EC 2.7.8.-). Catalysed by cardiolipin synthase A/B: cls (CJEDD_10610).
